CTP biosynthesis via salvage pathway in Pelodiscus sinensis

Class: Pyrimidine metabolism. Proteins placed by automatic annotation (unreviewed entries).

Sub-pathway: CTP from cytidine
Step 1 of 3: uridine/cytidine kinase (EC 2.7.1.48). Genes: ENSPSIG00000014581.1 (K7G873), ENSPSIG00000016619.1 (K7GEL6), ENSPSIG00000017333.1 (K7GGZ3)
  uridine + ATP = UMP + ADP + H(+) [RHEA:16825]
  cytidine + ATP = CMP + ADP + H(+) [RHEA:24674]
Step 1 of 3: uridine/cytidine kinase (EC 2.7.1.48). Genes: ENSPSIG00000008335.1 (K7FMH1)
  cytidine + ATP = CMP + ADP + H(+) [RHEA:24674]
  uridine + ATP = UMP + ADP + H(+) [RHEA:16825]
